Thiamine biosynthesis in Trichothermofontia sichuanensis B231

Genome GCF_026240635.1 (Cyanobacteriota); 7 of 11 orthologous groups present.

- ThiC, 4-amino-2-methyl-5-hydroxymethylpyrimidine (HMP) synthase ThiC (COG0422; EC 4.1.99.17): OOK60_RS03010 (WP_265904099.1, 462 aa)
- ThiD, Hydroxymethylpyrimidine/phosphomethylpyrimidine kinase (COG0351; EC 2.7.1.49;EC 2.7.4.7): OOK60_RS06630 (WP_265903564.1, 286 aa)
- ThiS, Sulfur carrier protein ThiS (COG2104): OOK60_RS08600 (WP_315862831.1, 70 aa)
- ThiE, Thiamine monophosphate synthase (COG0352; EC 2.5.1.3): OOK60_RS08595 (WP_265903928.1, 361 aa)
- ThiG, Thiazole synthase ThiGH, ThiG subunit (COG2022; EC 2.8.1.10): OOK60_RS04525 (WP_282560945.1, 280 aa)
- ThiH, 2-iminoacetate synthase ThiH (COG1060; EC 4.1.99.19): OOK60_RS08670 (WP_265903941.1, 399 aa), OOK60_RS12125 (WP_265900758.1, 350 aa)
- ThiL, Thiamine monophosphate kinase (COG0611; EC 2.7.4.16): OOK60_RS04465 (WP_265903038.1, 332 aa)
Not found in this genome: ThiI (COG0301), ThiM (COG2145), ThiN (COG1564), ThiR (COG1992)
